Organism: Algibacter marinivivus. Proteins placed by automatic annotation (unreviewed entries).

Other members. Genes: DIS18_04790 (A0A2U2X7Z6)

Pathway: UDP-alpha-D-xylose biosynthesis (nucleotide-sugar biosynthesis) in Algibacter marinivivus.
